A KEGG organism pathway
Organism: Gavia stellata (red-throated loon) (Eukaryotes > Animals > Birds > other Neoaves)
The steps and any description are KEGG's general ones. This genome's genes are matched to them by orthology.
Only part of this genome's gene assignments is listed here.

## Reaction sequence 1 (genes listed for only part of it)
1) Keratan sulfate => (Gal)2 (GlcNAc)2 (S)3. Reaction R07805.
2) (Gal)2 (GlcNAc)2 (S)3 => (Gal)2 (GlcNAc)2 (S)2. G01945 + H2O <=> G01977 + Sulfate (R07806, EC 3.1.6.4). Catalysed by N-acetylgalactosamine-6-sulfatase: GALNS (104263598).
3) (Gal)2 (GlcNAc)2 (S)2 => (Gal)1 (GlcNAc)2 (S)2. G01977 + H2O <=> G13073 + D-Galactose (R07807, EC 3.2.1.23). Catalysed by beta-galactosidase: GLB1 (104265002).
4) (Gal)1 (GlcNAc)2 (S)2 => (Gal)1 (GlcNAc)2 (S)1. G13073 + H2O <=> G13074 + Sulfate (R07808, EC 3.1.6.14). Catalysed by N-acetylglucosamine-6-sulfatase: GNS (104257022).
5) (Gal)1 (GlcNAc)2 (S)1 => (Gal)1 (GlcNAc)1 (S)1. G13074 + H2O <=> G01391 + N-Acetyl-D-glucosamine (R07809, EC 3.2.1.52). Catalysed by hexosaminidase: HEXB (104250405), HEXA (104262368).
- Alternative to steps 4-5: (Gal)1 (GlcNAc)2 (S)2 => (Gal)1 (GlcNAc)1 (S)1. G13073 + H2O <=> G01391 + N-Acetyl-D-glucosamine 6-sulfate (R07810, EC 3.2.1.52). Catalysed by hexosaminidase: HEXB, HEXA.

## Reaction sequence 2 (genes listed for only part of it)
1) Heparan sulfate <=> (GlcA)2 (GlcN)1 (GlcNAc)1 (LIdoA)1 (S)4. Heparan sulfate + H2O <=> Heparan sulfate + G13034 (R07811, EC 3.2.1.166). Catalysed by heparanase: HPSE (104259781).
2) (GlcA)2 (GlcN)1 (GlcNAc)1 (LIdoA)1 (S)4 => (GlcA)2 (GlcN)1 (GlcNAc)1 (LIdoA)1 (S)3. G13034 + H2O <=> G13035 + Sulfate (R07812, EC 3.1.6.13). Catalysed by iduronate 2-sulfatase: IDS (104262215).
3) (GlcA)2 (GlcN)1 (GlcNAc)1 (LIdoA)1 (S)3 => (GlcA)2 (GlcN)1 (GlcNAc)1 (S)3. G13035 + H2O <=> G13036 + L-Iduronic acid (R07813, EC 3.2.1.76). Catalysed by L-iduronidase: IDUA (104261765).
4) (GlcA)2 (GlcN)1 (GlcNAc)1 (S)3 => (GlcA)2 (GlcN)1 (GlcNAc)1 (S)2. Reaction R07814.
5) (GlcA)2 (GlcN)1 (GlcNAc)1 (S)2 => (GlcA)2 (GlcNAc)2 (S)2. Acetyl-CoA + G13037 <=> CoA + G13038 (R07815, EC 2.3.1.78). Catalysed by heparan-alpha-glucosaminide N-acetyltransferase: HGSNAT (104254804).
6) (GlcA)2 (GlcNAc)2 (S)2 => (GlcA)2 (GlcNAc)1 (S)2. Reaction R07816.
7) (GlcA)2 (GlcNAc)1 (S)2 => (GlcA)2 (GlcNAc)1 (S)1. Reaction R07817.
8) (GlcA)2 (GlcNAc)1 (S)1 => (GlcA)1 (GlcNAc)1 (S)1. Reaction R07818.
9) (GlcA)1 (GlcNAc)1 (S)1 => (GlcA)1 (GlcNAc)1. G09660 + H2O <=> G02632 + Sulfate (R07819, EC 3.1.6.14). Catalysed by N-acetylglucosamine-6-sulfatase: GNS.

## Reaction sequence 3 (genes listed for only part of it)
1) Dermatan sulfate => (GalNAc)2 (GlcA)1 (LIdoA)1 (S)3. Reaction R07820.
2) (GalNAc)2 (GlcA)1 (LIdoA)1 (S)3 => (GalNAc)2 (GlcA)1 (LIdoA)1 (S)2. G13041 + H2O <=> G13042 + Sulfate (R07821, EC 3.1.6.13). Catalysed by iduronate 2-sulfatase: IDS.
3) (GalNAc)2 (GlcA)1 (LIdoA)1 (S)2 => (GalNAc)2 (GlcA)1 (S)2. G13042 + H2O <=> G12336 + L-Iduronic acid (R07822, EC 3.2.1.76). Catalysed by L-iduronidase: IDUA.
4) (GalNAc)2 (GlcA)1 (S)2 => (GalNAc)2 (GlcA)1 (S)1. G12336 + H2O <=> G13043 + Sulfate (R07823, EC 3.1.6.12). Catalysed by arylsulfatase B: ARSB (104254502).
5) (GalNAc)2 (GlcA)1 (S)1 => DWA-2. G13043 + H2O <=> DWA-2 + N-Acetylgalactosamine (R07824, EC 3.2.1.35). Catalysed by hyaluronoglucosaminidase: SPAM1 (104252546).

## Further reactions
- (GalNAc)2 (GlcA)1 (S)2 => DWA-2. G12336 + H2O <=> DWA-2 + N-Acetylgalactosamine 4-sulfate (R07825, EC 3.2.1.35). Catalysed by hyaluronoglucosaminidase: SPAM1.
- Hyaluronic acid => (GlcA)2 (GlcNAc)2. Hyaluronic acid + H2O <=> Hyaluronic acid + G00526 (R10905, EC 3.2.1.35). Catalysed by hyaluronoglucosaminidase: SPAM1.

The pathway described above: Glycosaminoglycan degradation - Gavia stellata (red-throated loon)
KEGG pathway gste00531
Class: Metabolism > Glycan biosynthesis and metabolism

## Modules complete in this genome
- Keratan sulfate degradation (M00079)
